AGORA2 Collinsella tanakaei YIT 12063: Exchange/demand reaction
Organism: Collinsella tanakaei YIT 12063
465 reactions and 105 genes.

reaction | equation | compartment | EC | gene rule | PMID
DM_atp_c_: Demand for ATP, Cytosolic | ATP + H2O -> ADP + H+ + phosphate | cytosol | - | - | -
dreplication: DNA replication | -> DNA replication | cytosol | - | unknown gene and g.27481.CDS.1894 and g.27481.CDS.1056 and unknown gene and g.27481.CDS.2006 and g.27481.CDS.2131 and g.27481.CDS.943 and g.27481.CDS.335 and g.27481.CDS.315 and unknown gene and g.27481.CDS.175 and unknown gene and g.27481.CDS.914 and g.27481.CDS.2076 and g.27481.CDS.404 and (g.27481.CDS.66 or g.27481.CDS.1634) and unknown gene and g.27481.CDS.889 and g.27481.CDS.708 and g.27481.CDS.795 and (g.27481.CDS.2086 or g.27481.CDS.2162) and unknown gene and g.27481.CDS.1945 | -
pbiosynthesis: Protein biosynthesis | -> Protein biosynthesis | cytosol | - | g.27481.CDS.1926 and g.27481.CDS.1292 and g.27481.CDS.2059 and g.27481.CDS.1959 and g.27481.CDS.1024 and g.27481.CDS.1839 and g.27481.CDS.1545 and g.27481.CDS.283 and g.27481.CDS.591 and g.27481.CDS.364 and g.27481.CDS.152 and g.27481.CDS.1883 and g.27481.CDS.1136 and (g.27481.CDS.311 or g.27481.CDS.1820) and g.27481.CDS.1579 and g.27481.CDS.1189 and (g.27481.CDS.981 or g.27481.CDS.1554) and g.27481.CDS.1867 and g.27481.CDS.1730 and g.27481.CDS.1400 and g.27481.CDS.1111 and g.27481.CDS.1250 and g.27481.CDS.145 and g.27481.CDS.1513 and g.27481.CDS.1223 and g.27481.CDS.933 and g.27481.CDS.680 and g.27481.CDS.974 and g.27481.CDS.305 and g.27481.CDS.884 and g.27481.CDS.553 and g.27481.CDS.1920 and g.27481.CDS.596 and g.27481.CDS.855 and g.27481.CDS.1085 and g.27481.CDS.2071 and g.27481.CDS.2044 and g.27481.CDS.706 and g.27481.CDS.811 and g.27481.CDS.494 and g.27481.CDS.1677 and g.27481.CDS.214 and g.27481.CDS.1597 and g.27481.CDS.1434 and unknown gene and g.27481.CDS.1665 and g.27481.CDS.1139 and g.27481.CDS.113 and g.27481.CDS.750 and unknown gene and g.27481.CDS.1684 and g.27481.CDS.1090 and g.27481.CDS.2005 and g.27481.CDS.1712 and g.27481.CDS.947 and g.27481.CDS.1294 and g.27481.CDS.114 and g.27481.CDS.800 and g.27481.CDS.1406 and g.27481.CDS.1241 and g.27481.CDS.1784 and g.27481.CDS.1908 and g.27481.CDS.1125 and g.27481.CDS.945 and g.27481.CDS.2157 and g.27481.CDS.804 and g.27481.CDS.143 and g.27481.CDS.1472 and g.27481.CDS.1901 and g.27481.CDS.1819 and g.27481.CDS.1253 and g.27481.CDS.1135 and g.27481.CDS.1806 and g.27481.CDS.1939 and g.27481.CDS.1012 and g.27481.CDS.1559 and g.27481.CDS.1367 | -
rtranscription: RNA transcription | -> RNA transcription | cytosol | - | g.27481.CDS.471 and g.27481.CDS.1051 and g.27481.CDS.1231 and g.27481.CDS.1174 and unknown genes and g.27481.CDS.1239 and g.27481.CDS.743 and g.27481.CDS.629 and g.27481.CDS.752 and unknown gene and g.27481.CDS.11 and unknown gene | -
Boundary reactions, cytosol, leaves the system: 2-(Hydroxymethyl)phenol; 5-Methylthio-D-ribose; Hydroquinone; Sodium; L-homocysteine; teichuronic acid (GlcA + GalNac, 45 repeating unit).
Boundary reactions, cytosol, both ways: 4,5-dihydroxy-2,3-pentanedione; Produced biomass; Peptidoglycan polymer (n-1 subunits).
Boundary reactions, extracellular space, both ways: 1-hydroxy S-ibuprofen; 1-hydroxy S-ibuprofen-glucuronide; 1-OH-midazolam-glucuronide; 1-OH-midazolam; meso-2,6-Diaminoheptanedioate; 2-hydroxy-atorvastatin-acid / ortho-hydroxy-atorvastatin acid; 2-hydroxy-atorvastatin-acyl-glucuronide; 2-hydroxy-atorvastatin-lactone / ortho-hydroxy-atorvastatin lactone; 2-hydroxy-atorvastatin-lactone-glucuronide; 2-hydroxy-S-ibuprofen; 2-hydroxy S-ibuprofen-glucuronide; 2-Hydroxycarbamazepine; 2-Hydroxy Carbamazepine Glucuronide; 2-Hydroxymetronidazole; 2-Hydroxymetronidazole Glucuronide; L-dopa; 3-hydroxy S-ibuprofen; 3-hydroxy S-ibuprofen-glucuronide; 3-methoxy-acetaminophen; 3-Hydroxycarbamazepine; 3-Hydroxy Carbamazepine Glucuronide; 3-Hydroxydesloratadine; 3-Hydroxydesloratadine Glucuronide; 3-Hydroxy N-Desethylamiodarone (3-Hydroxy_MDEA) (M8); 3-Hydroxy N-Desethylamiodarone Glucuronide (3-Hydroxy_MDEA_Glc) (M15); 3-Hydroxymorphinan; 3-Hydroxymorphinan O-Glucuronide; 4-Dehydroxytempol; 4-Dehydroxytempol 1-O-Glucuronide; 4-OH-midazolam-glucuronide; 4-Hydroxydiclofenac; 4-Hydroxydiclofenac Glucuronide; 4-Hydroxybenzyl Ketoprofen; 4-Hydroxybenzyl Ketoprofen Glucuronide; 4-Hydroxy Levamisole (M1); 4-Hydroxy Levamisole Glucuronide; 4-Hydroxymethamphetamine; 4-Hydroxymethamphetamine Glucuronide; 4-Hydroxypropanolol; 4-Hydroxypropranolol Glucuronide; 4-Hydroxytriazolam; 4-Hydroxy Triazolam Glucuronide; 4-Hydroxyvoriconazole; 4-Hydroxyvoriconazole Glucuronide; 4-OH-midazolam; 5-hydroxy-L-tryptophan; 5-Hydroxy-Sulfapyridine; 5-Hydroxy-Sulfapyridine-O-Glucuronide; 5-hydroxy-fluvastatin; 5-hydroxy-fluvastatin-glucuronide; 6-beta-OH-gliclazide; 6-beta-OH-gliclazide-glucuronide; 6-hydroxy-fluvastatin; 6-hydroxy-fluvastatin-glucuronide; 7-Aminoclonazepam; 7-beta-OH-gliclazide; 7-beta-OH-gliclazide-glucuronide; 7-hydroxy-Efavirenz; 7-hydroxy-Efavirenz Glucuronide; 8,14-Dihydroxyefavirenz; 8,14-Dihydroxyefavirenz Glucuronide; 8-hydroxy-Efavirenz; 8-hydroxy-Efavirenz Glucuronide; chenodeoxycholate; L-cysteate(1-); N-Hydroxylated Phenacetin; N-Hydroxylated Phenacetin Glucuronide; R-6-Hydroxywarfarin; R-6-Hydroxywarfarin Glucuronate; R-7-Hydroxywarfarin; R-7-Hydroxy Warfarin Glucuronate; R-8-Hydroxywarfarin; R-8-Hydroxywarfarin Glucuronate; S-4-Hydroxywarfarin; S-4-Hydroxywarfarin Glucuronate; S-6-Hydroxywarfarin; S-6-Hydroxywarfarin Glucuronate; Acetate; Acetyl 4-Aminobenzoylglycine; Acetyl 4-Aminobenzoylglycine Glucuronide; Acetaldehyde; N-acetyl-D-glucosamine; acetaminophen/ paracetamol; Acetaminophen Glucuronide; Acetaminophen glucuronide; Adenosylcobalamin; L-alanine; L-alanyl-L-aspartate; L-alanyl-L-glutamine; L-alanyl-L-glutamate; L-alanylglycine; L-alanyl-L-histidine; L-alanyl-L-leucine; L-alanyl-L-threonine; 4-Hydroxyalprazolam; 4-Hydroxyalprazolam Glucuronide; Alpha-Hydroxyalprazolam; Alpha-Hydroxyalprazolam Glucuronide; Desmethylalfentanil (AM14); Desmethylalfentanil Glucuronide (AM14 Glucuronide); AM1c (cyclosporine); AM1c-glucuronide (cyclosporine); N-(4-Hydroxyphenyl)Propanamide (AM5); N-(4-Hydroxyphenyl)Propanamide Glucuronide (AM5 Glucuronide); Desmethylnoralfentanil (AM6); Desmethylnoralfentanil Glucuronide (AM6 Glucuronide); Amiodarone; Carboxylamiodarone (M12); Carboxylamiodarone Glucuronide (M19); Amiodarone Glucuronide (M16); 4-Aminobenzoylglycine; 4-Aminobenzoylglycine Glucuronide; Oxidation Product Of M3 M6; Amantadine M6 Glucuronide; 7-Amino Nitrozepam; Arbutin; L-arginine; L-asparagine; atorvastatin-acid; atorvastatin-acyl-glucuronide / G2; atorvastatin-ether-glucuronide -G1; atorvastatin-lactone; atorvastatin-lactone-ether-glucuronide / G3; (Bis-(P-Hydroxyphenyl)-Pyridyl-2-Methane; Bis-(P-Hydroxy-Phenyl)-Pyridyl-2-Methane Glucuronide; BILR 355; BILR M10; BILR M12; BILR M14; BILR M15; BILR M16; BILR M7; Bosentan; Bosentan Glucuronide; Biotin; butanesulfonate; benzoate; Benzoic Acid Glucuronide; calcium(2+); S-carboxy ibuprofen; S-carboxy ibuprofen glucuronide; Cob(I)alamin; Cob(II)alamin; Carbamazepine; Carbamazepine Glucuronide; Cadmium; CD6168; CD6168 Glucuronide; cellobiose; L-cysteinylglycine.
Boundary reactions, extracellular space, both ways: Chloramphenicol; Chloramphenicol 3-Glucuronide; Cholate; Chloride; Celecoxib; Carboxycelecoxib; Carboxycelecoxib Glucuronide; Celecoxib Glucuronide; Clopidogrel Carboxylic Acid; Clopidogrel Acyl-Beta-D-Glucuronide; Carbon dioxide; Co2+; cerivastatin-M1; cerivastatin-M23; cytosine; Cu2+; cerivastatin-M1-glucuronide; cerivastatin-M23-glucuronide; Clonazepam; Deaminated Amiodarone (M5); Deaminated Amiodarone Glucuronide (M14); Diclofenac; Diclofenac Acyl Glucuronide; Di-N-Desethylamiodarone (DDEA); Di-N-Desethylamiodarone Glucuronide Conjugate (DDEA_Glc); Desmethylastemizole; Desmethylastemozole Glucuronide; Gemcitabine; 2,2-Difluorodeoxyuridine; glycochenodeoxycholate; 1,4-Dihydroxy-2-naphthoate; Digoxin; Digoxin 16-Glucuronide; Deleobuvir; Deleobuvir Glucuronide; 5-O-Desmethyl Donepezil; 6-O-Desmethyldonepezil; Donepezil Metabolite M11; Donepezil Metabolite M12; Donepezil Metabolite M13; Donepezil Metabolite M14; Donepezil Metabolite M9; Etravarine Dihydroxylated (M4, M5, M6); Etravarine Dihydroxylated Glucuronide; Dihydroxyvoriconazole; Dihydroxyvoriconazole Glucuronide; Dopamine; Dextrorphan; Dextrorphan O-Glucuronide; Efavirenz; Efavirenz Glucuronide; Eltrombopag; Eltrombopag Glucuronide (M2); Eltrombopag M3 (Glucuronide Conjugate); Eltrombopag M4 (Glucuronide Conjugate); Estradiol c; Estriol c; Estrone cytosol; ethanesulfonate; Ethanol; Ezetimibe; Ezetimibe Glucuronide; Fe2+; Fe3+; Folate; Formate; D-Fructose; fluvastatin; fluvstatin-glucuronide; des-isopropyl-dihydro-fluvastatin-tetranor; des-isopropyl-dihydro-fluvastatin-tetranor-glucuronide; galactitol; D-Glucosamine; glycocholate; glucuronide-conjugate of 3-methoxy-acetaminophen; D-glucose; D-glucuronate; L-glutamine; Galantamine; Galantamine Glucuronide; Glycine; Glycyl-L-asparagine; Glycyl-L-aspartate; glycine betaine; Glycerol; Gly-Cys; Glycyl-L-glutamine; Glycyl-L-glutamate; Glycylleucine; Glycyl-L-methionine; Glycylphenylalanine; Glycylproline; Glycyl-L-tyrosine; Gemfibrozil; Gemfibrozil 1-O-Beta-Glucuronide; Gemfibrozil M1 (4-Ring Hydroxylated Metabolite); Gemfibrozil M2 (Benzyl Alcohol Metabolite); Gemfibrozil M3 (Benzoic Acid Metabolite); M3 Glucuronide; M2 Glucuronide; M1 Glucuronide; glucuronide-thiomethyl-acetaminophen conjugate; Guanine; proton; Hydrogen; Water; hexanesulfonate; Hg2+; Hesperetin; Hesperetin 3,7-Diglucuronide; Hesperetin 3-O-Glucuronide (Aglycone Of Hesperidin); Hesperetin 3-O-Sulfate; Hesperetin 3-O-Glucuronide 7-Sulfate; Hesperetin 7-O-Glucuronide (Aglycone Of Hesperidin); Hesperetin 7-O-Sulfate; Hesperetin 7-O-Glucuronide 3-Sulfate; Hypoxanthine; ibuprofen-S; ibuprofen acyl glucuronide; L-isoleucine; Indomethacin; Indomethacin Glucuronide; Indinavir; Indanyl Glucuronide M1; Isethionic acid; Isosorbide 5-Mononitrate; Isosorbide 5-Mononitrate 2-Beta-D-Glucuronide; potassium; Ketoprofen (2-(3-Benzoylphenyl)Propionic Acid); Ketoprofen Glucuronide; D-lactate; L-lactate; Lactose; L-leucine; Losartan-E3174/ losartan-M6; Losartan; Losartan-N1-glucuronide; Losartan-M4 (glucuronide derivative); Losartan-N2-glucuronide / Losartan-M7; Maltose; D-Mannose; Midazolam; Midazolam Glucuronide; Midazolam-Glucuronide; D-Methionine; L-methionine; L-methionyl-L-alanine; L-Methionine Sulfoxide; magnesium; Misonidazole.
Boundary reactions, extracellular space, both ways: Misonidazole Glucuronide; Mn2+; D-Mannitol; 3-(n-Morpholino)Propanesulfonic Acid; Menaquinone 8; Morphine; Morphine 3-Glucuronide; Morphine 6-Glucuronide; methanesulfonate; Metronidazole; Metronidazole Beta-D-Glucuronide; Sodium; Nicotinate; Nitrosochloramphenicol; Ammonium; Nisoldipine (M5); Nisoldipine (M5) Glucuronide; Norverapamil; Norverapamil Glucuronide; Nitrazepam, Benzalin, Neozepam; O2; octadecanoate (n-C18:0); O-Desmethylepigalantamine; O-Desmethylepigalantamine Glucuronide; O-Desmethylgalantamine; O-Desmethylgalantamine Glucuronide; Etravarine Monohydroxylated (M1, M2, M3); Etravarine Monohydroxylated Glucuronide (M7); P-Hydroxyphenobarbital; Phenobarbital O-Glucuronide; Ornithine; Lead; L-phenylalanine; Protoheme; p-hydroxyphenylpropionic acid; 3-(3-Hydroxyphenyl)Propionate Glucuronide; Phenacetin Glucuronide; hydrogenphosphate; (R)-Pantothenate; Diphosphate; L-proline; Probenecid; Probenecid Acyl Beta-D-Glucuronide; Prontosil; Prontosil Glucuronide; Propranolol; Propranolol Glucuronide; Paroxetine Mi; Paroxetine Mii; Paroxetine Mii Glucuronide; Paroxetine Mi Glucuronide; pitavastatin; pitavastatin-glucuronide; pravastatin; pravastatin glucuronide; Pyridoxamine; Pyridoxal; Pyridoxine; R406; Lactam N-Glucuronide Of R406; R529; Glucuronide R529; Regorafenib; Repaglinide; Repaglinide Acyl-Beta-D-Glucuronide; Riboflavin; SKF 104557 (N-Despropyl Ropinirole); SKF 104557 Carbamyl Glucuronide; SKF 96990; SKF 96990 Glucuronide; Hydroxy Ropinirole; SKF 89124 Glucuronide; rosuvastatin; rosuvastatin-glucuronide; Salicin; Sb-611855 (Intermediate Of M3); Sb_Y (Intermediate Of M4); D-glucitol; SCH 488128; SCH 57871; SCH 57871 Glucuronide; Nw 1689 (N-Dealkylated Safinamide); Nw 1689 Acyl Glucuronide; Sulfathiazole; Sulfathiazole Glucuronide; Siroheme; simvastatin-acyl-glucuronide; 2-Sulfamoylacetylphenol; 2-Sulfamoylacetylphenol Glucuronide; simvastatin dihydroxy acid form; SN-38; SN38 glucuronide; sulfate; Spermidine; Sulfinpyrazone; Sulfinpyrazone Glucuronide; Sulfinpyrazone Sulfone; Sulfinpyrazone Sulfone Glucuronide; Serotonin; Sitagliptin; Sitagliptin M3 (Ether Glucuronide Conjugate Of A Hydroxylated Derivative); Sitagliptin M4 (N-Carbomyl Glucuronide Conjugate); Succinate; Sucrose; sulfoacetate; N-(2-Methyl-3-Chlorophenyl)-Anthranilic Acid; Taurine; taurocholate; taurochenodeoxycholate; Troglitazone; Troglitazone Glucuronide; Thiamin; thiomethyl-sulphoxide-conjugate-acetaminophen; Tolfenamic Acid; Tolfenamic Acid 1A; Tolfenamic Acid 1B; Tolfenamic Acid 1X; Tolfenamic Acid 2; Tolfenamic Acid 2A; Tolfenamic Acid 3; Tolfenamic Acid 4; N-(2-Hydroxymethyl-3-Chlorophenyl)-Anthranilic Acid; N-(2-Hydroxymethyl-3-Chloro-4-Hydroxyphenyl)-Anthranilic Acid; N-(2-Formyl-3-Chlorophenyl) Anthranilic Acid; N-(2-Methyl-3- Chloro-4-Hydroxyphenyl)-Anthranilic Acid; Tolfenamic Acid M4A; N-(2-Methyl-3-Chloro-5-Hydroxyphenyl)-Anthranilic Acid; Tolfenamic Acid M5A; Tolfenamic Acid M5B; N-(2-Carboxy-3-Chlorophenyl)-Anthranilic Acid; N-(2-Methyl-3-Chloro-4-Metoxyphenyl)-Anthranilic Acid; Telmisartan; Telmisartan Glucuronide; thiomethyl-conjugate-acetaminophen; Tolcapone; Tolcapone N-Acetyl Amino Metabolite; Tolcapone N-Acetyl Amino Glucuronide; Tolcapone Amine Derivative; Tolcapone Amine Glucuronide; Tolcapone 3-Beta-D-Glucuronide; Tempol 1-O-Glucuronide And 4-O-Glucoside; Tempol 4-O-Glucoside; Tempol 4-O-Glucuronide; Tempol Hydroxylamine; Trehalose; L-tryptophan; Tryptamine; thiomethyl-sulphoxide-acetaminophen-glucuronide; uracil; L-valine.
Boundary reactions, extracellular space, both ways: Xanthine; Zinc.

Genes: g.27481.CDS.1894, g.27481.CDS.1056, g.27481.CDS.2006, g.27481.CDS.2131, g.27481.CDS.943, g.27481.CDS.335, g.27481.CDS.315, g.27481.CDS.175, g.27481.CDS.914, g.27481.CDS.2076, g.27481.CDS.404, g.27481.CDS.66, g.27481.CDS.1634, g.27481.CDS.889, g.27481.CDS.708, g.27481.CDS.795, g.27481.CDS.2086, g.27481.CDS.2162, g.27481.CDS.1945, g.27481.CDS.1926, g.27481.CDS.1292, g.27481.CDS.2059, g.27481.CDS.1959, g.27481.CDS.1024, g.27481.CDS.1839, g.27481.CDS.1545, g.27481.CDS.283, g.27481.CDS.591, g.27481.CDS.364, g.27481.CDS.152, g.27481.CDS.1883, g.27481.CDS.1136, g.27481.CDS.311, g.27481.CDS.1820, g.27481.CDS.1579, g.27481.CDS.1189, g.27481.CDS.981, g.27481.CDS.1554, g.27481.CDS.1867, g.27481.CDS.1730, g.27481.CDS.1400, g.27481.CDS.1111, g.27481.CDS.1250, g.27481.CDS.145, g.27481.CDS.1513, g.27481.CDS.1223, g.27481.CDS.933, g.27481.CDS.680, g.27481.CDS.974, g.27481.CDS.305, g.27481.CDS.884, g.27481.CDS.553, g.27481.CDS.1920, g.27481.CDS.596, g.27481.CDS.855, g.27481.CDS.1085, g.27481.CDS.2071, g.27481.CDS.2044, g.27481.CDS.706, g.27481.CDS.811, g.27481.CDS.494, g.27481.CDS.1677, g.27481.CDS.214, g.27481.CDS.1597, g.27481.CDS.1434, g.27481.CDS.1665, g.27481.CDS.1139, g.27481.CDS.113, g.27481.CDS.750, g.27481.CDS.1684, g.27481.CDS.1090, g.27481.CDS.2005, g.27481.CDS.1712, g.27481.CDS.947, g.27481.CDS.1294, g.27481.CDS.114, g.27481.CDS.800, g.27481.CDS.1406, g.27481.CDS.1241, g.27481.CDS.1784, g.27481.CDS.1908, g.27481.CDS.1125, g.27481.CDS.945, g.27481.CDS.2157, g.27481.CDS.804, g.27481.CDS.143, g.27481.CDS.1472, g.27481.CDS.1901, g.27481.CDS.1819, g.27481.CDS.1253, g.27481.CDS.1135, g.27481.CDS.1806, g.27481.CDS.1939, g.27481.CDS.1012, g.27481.CDS.1559, g.27481.CDS.1367, g.27481.CDS.471, g.27481.CDS.1051, g.27481.CDS.1231, g.27481.CDS.1174, g.27481.CDS.1239, g.27481.CDS.743, g.27481.CDS.629, g.27481.CDS.752, g.27481.CDS.11